A KEGG organism pathway
Organism: Bifidobacterium breve ACS-071-V-Sch8b (Prokaryotes > Bacteria > Actinomycetota > Bifidobacterium)
Projected from a reference pathway through KEGG orthologs, so not all of it need apply to this organism.

Reaction sequence 1 (genes listed for only part of it):
Step 1: Pyruvate => (R)-2-Methylmalate. Reaction R07399. No gene is listed for this step.
Step 2: (R)-2-Methylmalate <=> 2-Methylmaleate. (R)-2-Methylmalate <=> 2-Methylmaleate + H2O (R03896, EC 4.2.1.35). Catalysed by 3-isopropylmalate/(R)-2-methylmalate dehydratase large subunit: leuC (HMPREF9228_1849); 3-isopropylmalate/(R)-2-methylmalate dehydratase small subunit: leuD (HMPREF9228_1848).
Step 3: 2-Methylmaleate <=> D-erythro-3-Methylmalate. 2-Methylmaleate + H2O <=> D-erythro-3-Methylmalate (R03898, EC 4.2.1.35). Catalysed by 3-isopropylmalate/(R)-2-methylmalate dehydratase large subunit: leuC; 3-isopropylmalate/(R)-2-methylmalate dehydratase small subunit: leuD.
Step 4: D-erythro-3-Methylmalate <=> 2-Oxobutanoate. 2-Oxobutanoate + CO2 + NADH + H+ <=> D-erythro-3-Methylmalate + NAD+ (R00994, EC 1.1.1.85). Catalysed by 3-isopropylmalate dehydrogenase: HMPREF9228_1413.

Further reactions:
  Pyruvate => (S)-2-Acetolactate. (S)-2-Acetolactate + CO2 <=> 2 Pyruvate (R00226, EC 2.2.1.6). Catalysed by acetolactate synthase I/II/III large subunit: ilvB (HMPREF9228_0404); acetolactate synthase I/III small subunit: ilvN (HMPREF9228_0403).
  (S)-2-Acetolactate => (R)-Acetoin. (S)-2-Acetolactate <=> (R)-Acetoin + CO2 (R02948, EC 4.1.1.5). Catalysed by acetolactate decarboxylase: budA (HMPREF9228_1697).
  Itaconate <=> Itaconyl-CoA. ATP + Itaconate + CoA <=> ADP + Orthophosphate + Itaconyl-CoA (R02404, EC 6.2.1.5). Catalysed by succinyl-CoA synthetase alpha subunit: HMPREF9228_0839; succinyl-CoA synthetase beta subunit: sucC (HMPREF9228_0840).

Compounds on the reference map, across all species:
Pyruvate; Acetyl-CoA; L-Glutamate; 2-Oxoglutarate; Acetate; Glyoxylate; Propanoyl-CoA; 2-Oxobutanoate; cis-Aconitate; Itaconate; Itaconyl-CoA; 4-Methylene-L-glutamate; (R)-Acetoin; (3S)-Citramalyl-CoA; 4-Methylene-L-glutamine; Mesaconate; 2-Methylmaleate; trans-Aconitate; (R)-2-Methylmalate; (S)-2-Methylmalate; 2-Hydroxyglutarate; Propanoyl phosphate; L-threo-3-Methylaspartate; (S)-2-Acetolactate; L-erythro-3-Methylmalyl-CoA; 2-Methylfumaryl-CoA; L-threo-3-Methylmalate; Methyloxaloacetate; D-threo-3-Methylmalate; D-erythro-3-Methylmalate; Parapyruvate; 4-Hydroxy-4-methylglutamate; 4-Methylene-2-oxoglutarate; 4-Methyl-L-glutamate; 2-Hydroxyparaconate

The pathway described above: C5-Branched dibasic acid metabolism - Bifidobacterium breve ACS-071-V-Sch8b
KEGG pathway bbv00660
Class: Metabolism > Carbohydrate metabolism

Related pathways:
  Glycolysis / Gluconeogenesis; Citrate cycle (TCA cycle); Alanine, aspartate and glutamate metabolism; Valine, leucine and isoleucine biosynthesis; Pyruvate metabolism; Propanoate metabolism; Nicotinate and nicotinamide metabolism
